Organism: Arabidopsis thaliana
Source: MapMan bin assignment (MapMan store resource 532)

Genes assigned to this bin (1):
- UAH (ureidoglycolate amidohydrolase)

MapMan bin: Nucleotide metabolism > purines > catabolism > ureidoglycolate amidohydrolase
Identifier: 6.1.5.10
Parent bin: Nucleotide metabolism > purines > catabolism
